Organism: Streptomyces katrae. Proteins placed by automatic annotation (unreviewed entries).

Sub-pathway: GDP-L-fucose from GDP-alpha-D-mannose
Step 2 of 2: GDP-L-fucose synthase (EC 1.1.1.271). Genes: fcl (VR44_23285, A0A0F4J658)
  GDP-beta-L-fucose + NADP(+) = GDP-4-dehydro-alpha-D-rhamnose + NADPH + H(+) [RHEA:18885]

Pathway: GDP-L-fucose biosynthesis via de novo pathway (nucleotide-sugar biosynthesis) in Streptomyces katrae.
